Organism: Fusarium gaditjirri. Proteins placed by automatic annotation (unreviewed entries).

Sub-pathway: CDP-diacylglycerol from sn-glycerol 3-phosphate
Step 3 of 3: phosphatidate cytidylyltransferase (EC 2.7.7.41). Genes: FGADI_6583 (A0A8H4T7G1)
  a 1,2-diacyl-sn-glycero-3-phosphate + CTP + H(+) = a CDP-1,2-diacyl-sn-glycerol + diphosphate [RHEA:16229]

Not placed at a step:
Other members. Genes: FGADI_9524 (A0A8H4WST7)

Pathway: CDP-diacylglycerol biosynthesis (phospholipid metabolism) in Fusarium gaditjirri.
